MapMan bin: Cell cycle organisation > organellar DNA replication > genome stability maintenance > RecA-activity modulator (RecX)
Species: Triticum turgidum
Database: MapMan bin assignment (PLAZA 5.0)
Identifier: 13.5.8.3
Parent bin: Cell cycle organisation > organellar DNA replication > genome stability maintenance

Genes assigned to this bin (2):
- TRITD2Bv1G248800
- TRITD2Av1G282170
